Type X secretion system in Wolinella succinogenes DSM 1740

Genome GCF_000196135.1 (Campylobacterota); 1 of 6 orthologous groups present.

- ChiX, Type X secretion system peptidoglycan hydrolase component ChiX (COG6078): WS_RS07865 (WP_011139483.1, 263 aa)
Not found in this genome: ChiW (COG6077), ChiY (COG6079), ChiZ (COG6080), LydA (COG6081), ZliS (COG3926)
